A KEGG organism pathway
Organism: Novilysobacter avium (Prokaryotes > Bacteria > other Gammaproteobacteria > Novilysobacter)
The steps and any description are KEGG's general ones. This genome's genes are matched to them by orthology.

Reaction sequence 1
(1) D-Glucose 1-phosphate => dTDP-glucose. dTTP + D-Glucose 1-phosphate <=> Diphosphate + dTDP-glucose (R02328, EC 2.7.7.24). Catalysed by glucose-1-phosphate thymidylyltransferase: rfbA (INQ42_04205).
(2) dTDP-glucose => dTDP-4-oxo-6-deoxy-D-glucose. dTDP-glucose <=> dTDP-4-oxo-6-deoxy-D-glucose + H2O (R06513, EC 4.2.1.46). Catalysed by dTDP-glucose 4,6-dehydratase: rfbB (INQ42_04200).
(3) dTDP-4-oxo-6-deoxy-D-glucose <=> dTDP-4-dehydro-beta-L-rhamnose (R06514, EC 5.1.3.13). Catalysed by dTDP-4-dehydrorhamnose 3,5-epimerase: rfbC (INQ42_04210).
(4) dTDP-4-dehydro-beta-L-rhamnose => dTDP-L-rhamnose. dTDP-L-rhamnose + NADP+ <=> dTDP-4-dehydro-beta-L-rhamnose + NADPH + H+ (R02777, EC 1.1.1.133). Catalysed by dTDP-4-dehydrorhamnose reductase: rfbD (INQ42_04215).

Further reactions
D-Glucose 1-phosphate <=> D-Glucose 6-phosphate (R08639, EC 5.4.2.2). Catalysed by phosphoglucomutase: INQ42_06565; phosphomannomutase / phosphoglucomutase: INQ42_00815.
1D-myo-Inositol 3-phosphate => myo-Inositol. 1D-myo-Inositol 3-phosphate + H2O <=> myo-Inositol + Orthophosphate (R01187, EC 3.1.3.25). Catalysed by myo-inositol-1(or 4)-monophosphatase: INQ42_04790.

This pathway is Streptomycin biosynthesis - Novilysobacter avium.
KEGG pathway lavi00521
Class: Metabolism > Biosynthesis of other secondary metabolites

Modules complete in this genome
dTDP-L-Rha biosynthesis, Glc-1P => dTDP-L-Rha (M00793)
